Pathway: Ubiquinone and other terpenoid-quinone biosynthesis - Jeongeupia sp. HS-3
KEGG pathway jes00130
Organism: Jeongeupia sp. HS-3 (Prokaryotes > Bacteria > Betaproteobacteria > Jeongeupia)
Projected from a reference pathway through KEGG orthologs, so not all of it need apply to this organism.
Class: Metabolism > Metabolism of cofactors and vitamins

Ubiquinone biosynthesis, prokaryotes, chorismate (+ polyprenyl-PP) => ubiquinol (module M00117, complete in this genome)
1) Chorismate <=> 4-Hydroxybenzoate. 4-Hydroxybenzoate + Pyruvate <=> Chorismate (R01302, EC 4.1.3.40). Catalysed by chorismate lyase: ubiC (JHS3_20230).
2) 4-Hydroxybenzoate + all-trans-Polyprenyl diphosphate => 4-Hydroxy-3-polyprenylbenzoate. all-trans-Polyprenyl diphosphate + 4-Hydroxybenzoate <=> 4-Hydroxy-3-polyprenylbenzoate + Diphosphate (R05000, EC 2.5.1.39). Catalysed by 4-hydroxybenzoate polyprenyltransferase: ubiA (JHS3_20240).
3) 4-Hydroxy-3-polyprenylbenzoate => 2-Polyprenylphenol. 2-Polyprenylphenol + CO2 <=> 4-Hydroxy-3-polyprenylbenzoate (R04985, EC 4.1.1.98). Catalysed by 4-hydroxy-3-polyprenylbenzoate decarboxylase: ubiD (JHS3_14410); flavin prenyltransferase: ubiX (JHS3_29630).
4) 2-Polyprenylphenol => 2-Polyprenyl-6-hydroxyphenol. 2-Polyprenylphenol + NADPH + H+ + Oxygen <=> 2-Polyprenyl-6-hydroxyphenol + NADP+ + H2O (R08768, EC 1.14.13.240). Catalysed by 2-polyprenylphenol 6-hydroxylase: JHS3_16720.
5) 2-Polyprenyl-6-hydroxyphenol => 2-Polyprenyl-6-methoxyphenol. 2-Polyprenyl-6-hydroxyphenol + S-Adenosyl-L-methionine <=> 2-Polyprenyl-6-methoxyphenol + S-Adenosyl-L-homocysteine (R08769, EC 2.1.1.222). Catalysed by 2-polyprenyl-6-hydroxyphenyl methylase / 3-demethylubiquinone-9 3-methyltransferase: ubiG (JHS3_05430).
6) 2-Polyprenyl-6-methoxyphenol => 2-Methoxy-6-all-trans-polyprenyl-1,4-benzoquinol. 2-Polyprenyl-6-methoxyphenol + Oxygen <=> 2-Methoxy-6-all-trans-polyprenyl-1,4-benzoquinol + H2O (R12658, EC 1.14.13.-). Catalysed by 2-octaprenyl-6-methoxyphenol hydroxylase: JHS3_20360.
7) 2-Methoxy-6-all-trans-polyprenyl-1,4-benzoquinol => 5-Methoxy-2-methyl-3-(all-trans-polyprenyl)benzene-1,4-diol. S-Adenosyl-L-methionine + 2-Methoxy-6-all-trans-polyprenyl-1,4-benzoquinol <=> S-Adenosyl-L-homocysteine + 5-Methoxy-2-methyl-3-(all-trans-polyprenyl)benzene-1,4-diol (R09737, EC 2.1.1.201). Catalysed by demethylmenaquinone methyltransferase / 2-methoxy-6-polyprenyl-1,4-benzoquinol methylase: ubiE (JHS3_30040).
8) 5-Methoxy-2-methyl-3-(all-trans-polyprenyl)benzene-1,4-diol => 3-Demethylubiquinol. 5-Methoxy-2-methyl-3-(all-trans-polyprenyl)benzene-1,4-diol + Reduced acceptor + Oxygen <=> 3-Demethylubiquinol + Acceptor + H2O (R12067, EC 1.14.99.60). Catalysed by 3-demethoxyubiquinol 3-hydroxylase: coq7 (JHS3_18950).
9) 3-Demethylubiquinol => Ubiquinol. S-Adenosyl-L-methionine + 3-Demethylubiquinol <=> S-Adenosyl-L-homocysteine + Ubiquinol (R12657, EC 2.1.1.64). Catalysed by 2-polyprenyl-6-hydroxyphenyl methylase / 3-demethylubiquinone-9 3-methyltransferase: ubiG.

Ubiquinone biosynthesis, O2-independent, prokaryotes, chorismate (+ polyprenyl-PP) => ubiquinol (module M00989, complete in this genome)
1) Chorismate <=> 4-Hydroxybenzoate. Reaction R01302 (ubiC), as in step 1 of module M00117.
2) 4-Hydroxybenzoate + all-trans-Polyprenyl diphosphate => 4-Hydroxy-3-polyprenylbenzoate. Reaction R05000 (ubiA), as in step 2 of module M00117.
3) 4-Hydroxy-3-polyprenylbenzoate => 2-Polyprenylphenol. Reaction R04985 (ubiD, ubiX), as in step 3 of module M00117.
4) 2-Polyprenylphenol => 2-Polyprenyl-6-hydroxyphenol. 2-Polyprenylphenol + Prephenate + Acceptor <=> 2-Polyprenyl-6-hydroxyphenol + Phenylpyruvate + CO2 + Reduced acceptor (R13439, EC 1.97.1.15). Catalysed by 2-(all-trans-polyprenyl)phenol 6-hydroxylase (prephenate) UbiU: JHS3_27350; 2-(all-trans-polyprenyl)phenol 6-hydroxylase (prephenate) UbiV: JHS3_27360.
5) 2-Polyprenyl-6-hydroxyphenol => 2-Polyprenyl-6-methoxyphenol. Reaction R08769 (ubiG), as in step 5 of module M00117.
6) 2-Polyprenyl-6-methoxyphenol => 2-Methoxy-6-all-trans-polyprenyl-1,4-benzoquinol. 2-Polyprenyl-6-methoxyphenol + Prephenate + Acceptor <=> 2-Methoxy-6-all-trans-polyprenyl-1,4-benzoquinol + Phenylpyruvate + CO2 + Reduced acceptor (R13440, EC 1.97.1.15). Catalysed by 2-(all-trans-polyprenyl)phenol 6-hydroxylase (prephenate) UbiU: JHS3_27350; 2-(all-trans-polyprenyl)phenol 6-hydroxylase (prephenate) UbiV: JHS3_27360.
7) 2-Methoxy-6-all-trans-polyprenyl-1,4-benzoquinol => 5-Methoxy-2-methyl-3-(all-trans-polyprenyl)benzene-1,4-diol. Reaction R09737 (ubiE), as in step 7 of module M00117.
8) 5-Methoxy-2-methyl-3-(all-trans-polyprenyl)benzene-1,4-diol => 3-Demethylubiquinol. 5-Methoxy-2-methyl-3-(all-trans-polyprenyl)benzene-1,4-diol + Prephenate + Acceptor <=> 3-Demethylubiquinol + Phenylpyruvate + CO2 + Reduced acceptor (R13441, EC 1.97.1.15). Catalysed by 2-(all-trans-polyprenyl)phenol 6-hydroxylase (prephenate) UbiU: JHS3_27350; 2-(all-trans-polyprenyl)phenol 6-hydroxylase (prephenate) UbiV: JHS3_27360.
9) 3-Demethylubiquinol => Ubiquinol. Reaction R12657 (ubiG), as in step 9 of module M00117.

Further reactions
  Chorismate <=> Isochorismate (R01717, EC 5.4.4.2). Catalysed by isochorismate synthase: dhbC (JHS3_14210).
  1,4-Dihydroxy-2-naphthoyl-CoA => 1,4-Dihydroxy-2-naphthoate. 1,4-Dihydroxy-2-naphthoyl-CoA + H2O <=> 1,4-Dihydroxy-2-naphthoate + CoA (R07262, EC 3.1.2.28). Catalysed by 1,4-dihydroxy-2-naphthoyl-CoA hydrolase: JHS3_18320.
  Demethylmenaquinol => Menaquinol. Demethylmenaquinol + S-Adenosyl-L-methionine <=> Menaquinol + S-Adenosyl-L-homocysteine (R09736, EC 2.1.1.163). Catalysed by demethylmenaquinone methyltransferase / 2-methoxy-6-polyprenyl-1,4-benzoquinol methylase: ubiE.
  Phylloquinone => Phylloquinol. Phylloquinone + NADH + H+ <=> Phylloquinol + NAD+ (R03816, EC 1.6.5.2). Catalysed by NAD(P)H dehydrogenase (quinone): JHS3_22220, JHS3_27020.
  Links 2-Polyprenyl-3-methyl-6-methoxy-1,4-benzoquinone and 2-Polyprenyl-3-methyl-5-hydroxy-6-methoxy-1,4-benzoquinone. 2-Polyprenyl-3-methyl-6-methoxy-1,4-benzoquinone + Reduced acceptor + Oxygen <=> 2-Polyprenyl-3-methyl-5-hydroxy-6-methoxy-1,4-benzoquinone + Acceptor + H2O (R08775, EC 1.14.13.-). Catalysed by 3-demethoxyubiquinol 3-hydroxylase: coq7.
  Menaquinone => Menaquinol. Menaquinone + H+ + NADH <=> Menaquinol + NAD+ (R02964, EC 1.6.5.2). Catalysed by NAD(P)H dehydrogenase (quinone): JHS3_22220, JHS3_27020.
  2-Polyprenyl-6-methoxyphenol + Oxygen <=> 2-Polyprenyl-6-methoxy-1,4-benzoquinone + H2O (R08773, EC 1.14.13.-). Catalysed by 2-octaprenyl-6-methoxyphenol hydroxylase: JHS3_20360.
  2-Polyprenyl-6-methoxy-1,4-benzoquinone + S-Adenosyl-L-methionine <=> 2-Polyprenyl-3-methyl-6-methoxy-1,4-benzoquinone + S-Adenosyl-L-homocysteine (R08774). Catalysed by demethylmenaquinone methyltransferase / 2-methoxy-6-polyprenyl-1,4-benzoquinol methylase: ubiE.

Other genes on the map
  JHS3_27370: hypothetical protein [K24843]

Modules complete in this genome
  Ubiquinone biosynthesis, prokaryotes, chorismate (+ polyprenyl-PP) => ubiquinol (M00117)
  Ubiquinone biosynthesis, O2-independent, prokaryotes, chorismate (+ polyprenyl-PP) => ubiquinol (M00989)
